Organism: Aspergillus awamori. Proteins placed by automatic annotation (unreviewed entries).

Member: enoyl-CoA hydratase 2 (EC 4.2.1.119); (3R)-hydroxyacyl-CoA dehydrogenase (EC 1.1.1.n12). Genes: AAWM_02353 (A0A401KJB8)
  a (3R)-3-hydroxyacyl-CoA = a (2E)-enoyl-CoA + H2O [RHEA:26526]
  a (3R)-3-hydroxyacyl-CoA + NAD(+) = a 3-oxoacyl-CoA + NADH + H(+) [RHEA:32711]
Other members. Genes: AAWM_02796 (A0A401KKZ1)

Pathway: fatty acid beta-oxidation (lipid metabolism) in Aspergillus awamori.
